A KEGG organism pathway
Organism: Streptomyces durmitorensis (Prokaryotes > Bacteria > Actinomycetota > Streptomyces)
Genes are placed on KEGG's reference pathway by orthology. The organism may not use every step.

Reactions:
* UDP-glucose <=> UDP-glucuronate. UDP-glucose + H2O + 2 NAD+ <=> UDP-glucuronate + 2 NADH + 2 H+ (R00286, EC 1.1.1.22). Catalysed by UDPglucose 6-dehydrogenase: M4V62_36105, M4V62_25400.
* Xylitol <=> D-Xylulose. Xylitol + NAD+ <=> D-Xylulose + NADH + H+ (R01896, EC 1.1.1.14). Catalysed by L-iditol 2-dehydrogenase: M4V62_11225.
* D-Xylulose <=> D-Xylulose 5-phosphate. ATP + D-Xylulose <=> ADP + D-Xylulose 5-phosphate (R01639, EC 2.7.1.17). Catalysed by xylulokinase: xylB (M4V62_40265), M4V62_05495, M4V62_28580.
* Pectin => Pectate. Pectin + n H2O <=> n Methanol + Pectate (R02362, EC 3.1.1.11). Catalysed by pectinesterase: M4V62_37355, M4V62_37375, M4V62_24410.
* D-Glucose 1-phosphate => UDP-glucose. UTP + D-Glucose 1-phosphate <=> Diphosphate + UDP-glucose (R00289, EC 2.7.7.9). Catalysed by UTP--glucose-1-phosphate uridylyltransferase: galU (M4V62_24605).
* D-Fructuronate <=> D-Mannonate. D-Mannonate + NAD+ <=> D-Fructuronate + NADH + H+ (R02454, EC 1.1.1.57). Catalysed by fructuronate reductase: M4V62_11230.
* D-Mannonate <=> 2-Dehydro-3-deoxy-D-gluconate. D-Mannonate <=> 2-Dehydro-3-deoxy-D-gluconate + H2O (R05606, EC 4.2.1.8). Catalysed by mannonate dehydratase: M4V62_41655, M4V62_11235.
* L-Xylulose <=> L-Xylulose 1-phosphate. ATP + L-Xylulose <=> ADP + L-Xylulose 1-phosphate (R01902, EC 2.7.1.5). Catalysed by rhamnulokinase: M4V62_38845.
* L-Xylulose <=> L-Lyxose (R01906, EC 5.3.1.-). Catalysed by L-rhamnose isomerase / sugar isomerase: rhaI (M4V62_38855).
* D-Xylose <=> D-Xylulose (R01432, EC 5.3.1.5). Catalysed by xylose isomerase: xylA (M4V62_40270).
* Xylitol => D-Xylose. Xylitol + Oxygen <=> D-Xylose + Hydrogen peroxide (R07152, EC 1.1.3.41). Catalysed by alditol oxidase: M4V62_37135.
* Pectate => 4-(4-Deoxy-alpha-D-gluc-4-enuronosyl)-D-galacturonate. Pectate <=> 4-(4-Deoxy-alpha-D-gluc-4-enuronosyl)-D-galacturonate + Pectate (R02361, EC 4.2.2.2). Catalysed by pectate lyase: M4V62_37295, M4V62_37360; pectate lyase: M4V62_37345, M4V62_37480.
* D-Ribulose 5-phosphate <=> D-Xylulose 5-phosphate (R01529, EC 5.1.3.1). Catalysed by ribulose-phosphate 3-epimerase: rpe (M4V62_34755).
* D-Ribulose <=> D-Ribulose 5-phosphate. ATP + D-Ribulose <=> ADP + D-Ribulose 5-phosphate (R01526, EC 2.7.1.47). Catalysed by D-ribulokinase: M4V62_37945.
* D-Ribulose 1-phosphate <=> Glycerone phosphate + Glycolaldehyde (R12696, EC 4.1.2.17). Catalysed by L-fuculose-phosphate aldolase: M4V62_32230.

The pathway described above: Pentose and glucuronate interconversions - Streptomyces durmitorensis
KEGG pathway sdur00040
Class: Metabolism > Carbohydrate metabolism
